AMP biosynthesis via de novo pathway in Adhaeribacter arboris

Class: Purine metabolism. Proteins placed by automatic annotation (unreviewed entries).

Sub-pathway: AMP from IMP
Step 1 of 2: adenylosuccinate synthase (EC 6.3.4.4). Genes: purA (AHMF7605_08870, A0A2T2YDP4)
  IMP + L-aspartate + GTP = N(6)-(1,2-dicarboxyethyl)-AMP + GDP + phosphate + 2 H(+) [RHEA:15753]
Step 2 of 2: adenylosuccinate lyase (EC 4.3.2.2). Genes: AHMF7605_14085 (A0A2T2YGB4)
  (2S)-2-[5-amino-1-(5-phospho-beta-D-ribosyl)imidazole-4-carboxamido]succinate = 5-amino-1-(5-phospho-beta-D-ribosyl)imidazole-4-carboxamide + fumarate [RHEA:23920]
  N(6)-(1,2-dicarboxyethyl)-AMP = fumarate + AMP [RHEA:16853]
